Activation of NIMA Kinases NEK9, NEK6, NEK7

Organism: Xenopus tropicalis
Source: Reactome R-XTR-2980767

Inferred computationally, by protein orthology, from the curated human pathway; names of forms and residue numbers follow that pathway's proteins.

Evidence (PubMed): 12101123, 12840024, 19941817, 21642957

Parent pathway: Nuclear Envelope Breakdown

Steps in order:

Reaction 1: CDK1:CCNB phosphorylates NEK9
6 ATP + p-T333-NEK9 => 6 ADP + p-3S,T-NEK9
Location: cytosol
Catalysed by: CCNB1,CCNB2:p-T161-CDK1, cyclin-dependent protein serine/threonine kinase activity (EC 2.7.11.22)
Where:
  p-T333-NEK9 = complex of 2 phospho-nek9 {O-phospho-L-threonine at 333}
  p-3S,T-NEK9 = complex of 2 phospho-nek9 {O-phospho-L-serine at 29, O-phospho-L-threonine at 333, O-phospho-L-serine at 750, O-phospho-L-serine at 869}
  CCNB1,CCNB2:p-T161-CDK1 = any of CCNB1:p-T161-CDK1, CCNB2:p-T161-CDK1
  CCNB1:p-T161-CDK1 = complex of ccnb1.2, p-T161-CDK1 (cdk1)
  p-T161-CDK1 (cdk1): with O-phospho-L-threonine at 161
  CCNB2:p-T161-CDK1 = complex of p-T161-CDK1 (cdk1), CCNB2
Evidence (PubMed): 12101123, 21642957, 16079175
Follows, from another pathway: Dephosphorylation of cytoplasmic Cyclin B1/B2:phospho-Cdc2 (Thr 14, Tyr 15) complexes by CDC25B (in Cyclin A/B1/B2 associated events during G2/M transition)
Leads to: step 2

Reaction 2: PLK1 phosphorylates NEK9
p-3S,T-NEK9 + 2 ATP => 2 ADP + p-3S,2T-NEK9
Location: cytosol
Catalysed by: p-T210-PLK1 (plk1), protein serine/threonine kinase activity (EC 2.7.11.-)
Where:
  p-3S,2T-NEK9 = complex of 2 phospho-nek9 {O-phospho-L-serine at 29, O-phospho-L-threonine at 210, O-phospho-L-threonine at 333, O-phospho-L-serine at 750, O-phospho-L-serine at 869}
  p-T210-PLK1 (plk1): with O-phospho-L-threonine at 210
Evidence (PubMed): 21642957, 16079175
Follows, from another pathway: PLK1 phosphorylates BORA (in Regulation of PLK1 Activity at G2/M Transition)
Leads to: step 3

Reaction 3: NEK9 binds NEK6/NEK7 in the cytosol
NEK6/NEK7 + p-3S,2T-NEK9 => p-3S,2T-NEK9:NEK6/NEK7
Location: cytosol
Where:
  NEK6/NEK7 = any of NEK6, NEK7
  p-3S,2T-NEK9:NEK6/NEK7 = complex of NEK6/NEK7, p-3S,2T-NEK9
Evidence (PubMed): 12101123, 12840024
Leads to: step 4

Reaction 4: NEK9 phosphorylates NEK6/NEK7
ATP + p-3S,2T-NEK9:NEK6/NEK7 => ADP + p-3S,2T-NEK9: p-S206-NEK6/ p-S195-NEK7
Location: cytosol
Catalysed by: p-3S,2T-NEK9:NEK6/NEK7, protein serine/threonine kinase activity (active unit: p-3S,2T-NEK9) (EC 2.7.11.-)
Where:
  p-3S,2T-NEK9: p-S206-NEK6/ p-S195-NEK7 = complex of p-3S,2T-NEK9, p-S206-NEK6/p-S195-NEK7
  p-S206-NEK6/p-S195-NEK7 = any of p-S206-NEK6 (nek6), p-S195-NEK7 (nek7)
  p-S206-NEK6 (nek6): with O-phospho-L-serine at 206
  p-S195-NEK7 (nek7): with O-phospho-L-serine at 195
Evidence (PubMed): 12840024, 19941817
Leads on, in another pathway, to: NEK6/NEK7 phosphorylates NUP98 (in Nuclear Pore Complex (NPC) Disassembly); NEK6 and NEK7 phosphorylate EML4 (in EML4 and NUDC in mitotic spindle formation)

Members (7): ccnb1.2, ccnb2, cdk1, nek6, nek7, nek9, plk1